UDP-N-acetyl-alpha-D-glucosamine biosynthesis in Alloiococcus otitis ATCC 51267

Class: Nucleotide-sugar biosynthesis. Proteins placed by automatic annotation (unreviewed entries).

Sub-pathway: UDP-N-acetyl-alpha-D-glucosamine from N-acetyl-alpha-D-glucosamine 1-phosphate
Step 1 of 1: UDP-N-acetylglucosamine diphosphorylase (EC 2.7.7.23); glucosamine-1-phosphate N-acetyltransferase (EC 2.3.1.157). Genes: glmU (HMPREF9698_01577, K9EUN4)
  N-acetyl-alpha-D-glucosamine 1-phosphate + UTP + H(+) = UDP-N-acetyl-alpha-D-glucosamine + diphosphate [RHEA:13509]
  alpha-D-glucosamine 1-phosphate + acetyl-CoA = N-acetyl-alpha-D-glucosamine 1-phosphate + CoA + H(+) [RHEA:13725]
